GMP biosynthesis in Bifidobacterium olomucense

Class: Purine metabolism. Proteins placed by automatic annotation (unreviewed entries).

Sub-pathway: GMP from XMP (L-Gln route)
Step 1 of 1: GMP synthase (glutamine-hydrolyzing) (EC 6.3.5.2). Genes: guaA (G1C97_1168, A0A7Y0EXJ3)
  XMP + L-glutamine + ATP + H2O = GMP + L-glutamate + AMP + diphosphate + 2 H(+) [RHEA:11680]
